# Solute transport > primary active transport > V-type ATPase complex > peripheral V1 subcomplex > subunit D

Organism: Brachypodium distachyon
Source: MapMan bin assignment (PLAZA 5.0)

Genes assigned to this bin (2):
- LOC100824203 (V-type proton ATPase subunit D)
- LOC100824871 (V-type proton ATPase subunit D)

Identifier: 24.1.1.2.4
Parent bin: Solute transport > primary active transport > V-type ATPase complex > peripheral V1 subcomplex
